Organism: Oryzomonas rubra. Proteins placed by automatic annotation (unreviewed entries).

Sub-pathway: UMP from uracil
Step 1 of 1: uracil phosphoribosyltransferase (EC 2.4.2.9). Genes: upp (ET418_08345, A0A5A9XHB1)
  UMP + diphosphate = 5-phospho-alpha-D-ribose 1-diphosphate + uracil [RHEA:13017]

Pathway: UMP biosynthesis via salvage pathway (pyrimidine metabolism) in Oryzomonas rubra.
